Protoheme degradation in Ailuropoda melanoleuca

Class: Porphyrin-containing compound metabolism. Proteins placed by automatic annotation (unreviewed entries).

Member: biliverdin reductase (EC 1.3.1.24). Genes: BLVRA (A0A7N5JA78)
  (4Z,15Z)-bilirubin IXalpha + NAD(+) = biliverdin IXalpha + NADH + H(+) [RHEA:15797]
  (4Z,15Z)-bilirubin IXalpha + NADP(+) = biliverdin IXalpha + NADPH + H(+) [RHEA:15793]
